CTP biosynthesis via de novo pathway in Bacillus taeanensis

Class: Pyrimidine metabolism. Proteins placed by automatic annotation (unreviewed entries).

Sub-pathway: UDP from UMP (UMPK route)
Step 1 of 1: UMP kinase (EC 2.7.4.22). Genes: pyrH (DS031_08420, A0A366Y0E8)
  UMP + ATP = UDP + ADP [RHEA:24400]

Sub-pathway: CTP from UDP
Step 2 of 2: CTP synthase (glutamine hydrolyzing) (EC 6.3.4.2). Genes: pyrG (DS031_15135, A0A366XV96)
  UTP + L-glutamine + ATP + H2O = CTP + L-glutamate + ADP + phosphate + 2 H(+) [RHEA:26426]
  L-glutamine + H2O = L-glutamate + NH4(+) [RHEA:15889]
  UTP + NH4(+) + ATP = CTP + ADP + phosphate + 2 H(+) [RHEA:16597]
